Regulon: Tp7g22220 targets
Species: Thellungiella parvula
Database: PlantRegMap
Method: promoter motif matches that lie in conserved elements or pass the FunTFBS conservation filter

Targets with a functional binding site (FunTFBS) (33):
Tp1g02060 Tp1g15720 Tp4g21820 Tp3g05840 Tp5g25990 Tp5g13410 Tp5g10080 Tp1g34210 Tp6g35260 Tp5g28930 Tp5g15840 Tp1g41060 Tp6g37640 Tp1g29800 Tp2g23200 Tp5g24520 Tp7g28230 Tp5g24610 Tp6g21350 Tp2g28750 Tp1g20070 Tp1g22630 Tp4g03110 Tp7g30620 Tp6g22740
Tp5g09580 Tp2g07890 Tp5g23150 Tp1g17290 Tp5g00380 Tp1g24410 Tp6g15620 Tp2g16590

Targets with a motif in a conserved element (127):
Tp1g00460, Tp1g03690, Tp1g05350, Tp1g05360, Tp1g06340, Tp1g08030, Tp1g08040, Tp1g08160, Tp1g09820, Tp1g10130, Tp1g15370, Tp1g15980, Tp1g17630, Tp1g18300, Tp1g21020, Tp1g26580, Tp1g27620, Tp1g31990, Tp1g34440, Tp1g35620, Tp1g36190, Tp1g37370, Tp1g38440, Tp1g38750, Tp2g04680,
Tp2g04800, Tp2g08900, Tp2g09290, Tp2g10560, Tp2g11260, Tp2g12480, Tp2g13940, Tp2g15510, Tp2g15520, Tp2g16030, Tp2g20150, Tp2g22930, Tp2g24290, Tp2g25240, Tp2g26810, Tp2g27180, Tp2g27870, Tp2g28590, Tp2g28760, Tp2g29750, Tp2g30360, Tp3g00170, Tp3g00240, Tp3g00300, Tp3g01380,
Tp3g04570, Tp3g07200, Tp3g10210, Tp3g11130, Tp3g11200, Tp3g13440, Tp3g15390, Tp3g16040, Tp3g16480, Tp3g19570, Tp3g21060, Tp3g27810, Tp3g29120, Tp3g31130, Tp3g31170, Tp4g00150, Tp4g04400, Tp4g16340, Tp4g17290, Tp4g18530, Tp4g21830, Tp4g21950, Tp4g22430, Tp4g22940, Tp4g23430,
Tp4g27700, Tp4g28400, Tp4g29180, Tp5g02470, Tp5g02700, Tp5g02890, Tp5g04250, Tp5g04260, Tp5g04270, Tp5g05050, Tp5g05190, Tp5g06040, Tp5g08000, Tp5g08700, Tp5g08890, Tp5g10310, Tp5g12700, Tp5g13200, Tp5g13670, Tp5g14500, Tp5g22470, Tp5g29170, Tp5g29450, Tp5g36020, Tp6g05130,
Tp6g07700, Tp6g08650, Tp6g12300, Tp6g13560, Tp6g17470, Tp6g17480, Tp6g20350, Tp6g27350, Tp6g27950, Tp6g37600, Tp6g39460, Tp6g40150, Tp6g40770, Tp6g40920, Tp7g08760, Tp7g18320, Tp7g18350, Tp7g21470, Tp7g22900, Tp7g23920, Tp7g24080, Tp7g25050, Tp7g26220, Tp7g27350, Tp7g27360,
Tp7g35240, Tp7g37000
